Organism: Psychrosphaera saromensis. Proteins placed by automatic annotation (unreviewed entries).

Sub-pathway: XMP from IMP
Step 1 of 1: IMP dehydrogenase (EC 1.1.1.205). Genes: guaB (BTO11_07345, A0A2S7UUS5)
  IMP + NAD(+) + H2O = XMP + NADH + H(+) [RHEA:11708]

Pathway: XMP biosynthesis via de novo pathway (purine metabolism) in Psychrosphaera saromensis.
